Organism: Brassica rapa. Proteins placed by automatic annotation (unreviewed entries).

Member: gluconokinase (EC 2.7.1.12). Genes: Bra037288 (M4F877), BRAPAZ1V2_A09P11590.2 (A0A3P5Y9C3)
  D-gluconate + ATP = 6-phospho-D-gluconate + ADP + H(+) [RHEA:19433]

Pathway: D-gluconate degradation (carbohydrate acid metabolism) in Brassica rapa.
